L-methionine biosynthesis via salvage pathway in Vibrio rumoiensis 1S-45

Class: Amino-acid biosynthesis. Proteins placed by automatic annotation (unreviewed entries).

Sub-pathway: S-methyl-5-thio-alpha-D-ribose 1-phosphate from S-methyl-5'-thioadenosine (hydrolase route)
Step 1 of 2: adenosylhomocysteine nucleosidase (EC 3.2.2.9); methylthioadenosine nucleosidase (EC 3.2.2.16). Genes: mtnN (A1QC_13880, A0A1E5DYJ8)
  S-methyl-5'-thioadenosine + H2O = 5-(methylsulfanyl)-D-ribose + adenine [RHEA:13617]
  S-adenosyl-L-homocysteine + H2O = S-(5-deoxy-D-ribos-5-yl)-L-homocysteine + adenine [RHEA:17805]
  5'-deoxyadenosine + H2O = 5-deoxy-D-ribose + adenine [RHEA:29859]
